Peptidoglycan biosynthesis in Flavobacterium reichenbachii

Class: Cell wall biogenesis. Proteins placed by automatic annotation (unreviewed entries).

Member: D-alanine--D-alanine ligase (EC 6.3.2.4). Genes: ddl (IW19_09730, A0A085ZMW8)
  2 D-alanine + ATP = D-alanyl-D-alanine + ADP + phosphate + H(+) [RHEA:11224]
Member: UDP-N-acetylmuramate dehydrogenase (EC 1.3.1.98). Genes: murB (IW19_06055, A0A085ZL05)
  UDP-N-acetyl-alpha-D-muramate + NADP(+) = UDP-N-acetyl-3-O-(1-carboxyvinyl)-alpha-D-glucosamine + NADPH + H(+) [RHEA:12248]
Member: glutamate racemase (EC 5.1.1.3). Genes: murI (IW19_15330, A0A085ZQS9)
  L-glutamate = D-glutamate [RHEA:12813]
Member: UDP-N-acetylmuramoyl-L-alanine--D-glutamate ligase (EC 6.3.2.9). Genes: murD (IW19_14770, A0A085ZQH4)
  UDP-N-acetyl-alpha-D-muramoyl-L-alanine + D-glutamate + ATP = UDP-N-acetyl-alpha-D-muramoyl-L-alanyl-D-glutamate + ADP + phosphate + H(+) [RHEA:16429]
Member: UDP-N-acetylglucosamine 1-carboxyvinyltransferase (EC 2.5.1.7). Genes: murA (IW19_05660, A0A085ZKT1)
  phosphoenolpyruvate + UDP-N-acetyl-alpha-D-glucosamine = UDP-N-acetyl-3-O-(1-carboxyvinyl)-alpha-D-glucosamine + phosphate [RHEA:18681]
Member: UDP-N-acetylmuramate--L-alanine ligase (EC 6.3.2.8). Genes: murC (IW19_14755, A0A085ZQH1)
  UDP-N-acetyl-alpha-D-muramate + L-alanine + ATP = UDP-N-acetyl-alpha-D-muramoyl-L-alanine + ADP + phosphate + H(+) [RHEA:23372]
Member: UDP-N-acetylmuramoyl-L-alanyl-D-glutamate--2,6-diaminopimelate ligase (EC 6.3.2.13). Genes: murE (IW19_14780, A0A085ZQH6)
  UDP-N-acetyl-alpha-D-muramoyl-L-alanyl-D-glutamate + meso-2,6-diaminopimelate + ATP = UDP-N-acetyl-alpha-D-muramoyl-L-alanyl-gamma-D-glutamyl-meso-2,6-diaminopimelate + ADP + phosphate + H(+) [RHEA:23676]
Member: peptidoglycan glycosyltransferase (EC 2.4.99.28). Genes: mtgA (IW19_04745, A0A085ZKB6)
  [GlcNAc-(1->4)-Mur2Ac(oyl-L-Ala-gamma-D-Glu-L-Lys-D-Ala-D-Ala)](n)-di-trans,octa-cis-undecaprenyl diphosphate + beta-D-GlcNAc-(1->4)-Mur2Ac(oyl-L-Ala-gamma-D-Glu-L-Lys-D-Ala-D-Ala)-di-trans,octa-cis-undecaprenyl diphosphate = [GlcNAc-(1->4)-Mur2Ac(oyl-L-Ala-gamma-D-Glu-L-Lys-D-Ala-D-Ala)](n+1)-di-trans,octa-cis-undecaprenyl diphosphate + di-trans,octa-cis-undecaprenyl diphosphate + H(+) [RHEA:23708]
Member: UDP-N-acetylmuramoyl-tripeptide--D-alanyl-D-alanine ligase (EC 6.3.2.10). Genes: murF (IW19_16015, A0A085ZR60)
  D-alanyl-D-alanine + UDP-N-acetyl-alpha-D-muramoyl-L-alanyl-gamma-D-glutamyl-meso-2,6-diaminopimelate + ATP = UDP-N-acetyl-alpha-D-muramoyl-L-alanyl-gamma-D-glutamyl-meso-2,6-diaminopimeloyl-D-alanyl-D-alanine + ADP + phosphate + H(+) [RHEA:28374]
Member: phospho-N-acetylmuramoyl-pentapeptide-transferase (EC 2.7.8.13). Genes: mraY (IW19_14775, A0A085ZQH5)
  UDP-N-acetyl-alpha-D-muramoyl-L-alanyl-gamma-D-glutamyl-meso-2,6-diaminopimeloyl-D-alanyl-D-alanine + di-trans,octa-cis-undecaprenyl phosphate = di-trans,octa-cis-undecaprenyl diphospho-N-acetyl-alpha-D-muramoyl-L-alanyl-D-glutamyl-meso-2,6-diaminopimeloyl-D-alanyl-D-alanine + UMP [RHEA:28386]
Member: undecaprenyldiphospho-muramoylpentapeptide beta-N-acetylglucosaminyltransferase (EC 2.4.1.227). Genes: murG (IW19_14760, A0A085ZQH2)
  di-trans,octa-cis-undecaprenyl diphospho-N-acetyl-alpha-D-muramoyl-L-alanyl-D-glutamyl-meso-2,6-diaminopimeloyl-D-alanyl-D-alanine + UDP-N-acetyl-alpha-D-glucosamine = di-trans,octa-cis-undecaprenyl diphospho-[N-acetyl-alpha-D-glucosaminyl-(1->4)]-N-acetyl-alpha-D-muramoyl-L-alanyl-D-glutamyl-meso-2,6-diaminopimeloyl-D-alanyl-D-alanine + UDP + H(+) [RHEA:31227]
Other members. Genes: IW19_24625 (A0A085ZDG3), IW19_11315 (A0A085ZNR4), IW19_11910 (A0A085ZP27), IW19_14965 (A0A085ZQK9), IW19_17285 (A0A085ZRT6)
